L-methionine biosynthesis via de novo pathway in Muribaculum intestinale

Class: Amino-acid biosynthesis. Proteins placed by automatic annotation (unreviewed entries).

Sub-pathway: L-homoserine from L-aspartate
Step 1 of 3: aspartate kinase (EC 2.7.2.4). Genes: A4V02_05205 (A0A1B1S8Q3)
  L-aspartate + ATP = 4-phospho-L-aspartate + ADP [RHEA:23776]
Step 1 of 3: aspartate kinase (EC 2.7.2.4); homoserine dehydrogenase (EC 1.1.1.3). Genes: A4V02_01750 (A0A1B1S707)
  L-aspartate + ATP = 4-phospho-L-aspartate + ADP [RHEA:23776]
  L-homoserine + NAD(+) = L-aspartate 4-semialdehyde + NADH + H(+) [RHEA:15757]
  L-homoserine + NADP(+) = L-aspartate 4-semialdehyde + NADPH + H(+) [RHEA:15761]
Step 2 of 3: aspartate-semialdehyde dehydrogenase (EC 1.2.1.11). Genes: asd (A4V02_12990, A0A1B1SCN0)
  L-aspartate 4-semialdehyde + phosphate + NADP(+) = 4-phospho-L-aspartate + NADPH + H(+) [RHEA:24284]

Sub-pathway: L-methionine from L-homocysteine (MetH route)
Step 1 of 1: methionine synthase (EC 2.1.1.13). Genes: A4V02_08195 (A0A1B1SDJ5)
  (6S)-5-methyl-5,6,7,8-tetrahydrofolate + L-homocysteine = (6S)-5,6,7,8-tetrahydrofolate + L-methionine [RHEA:11172]

Sub-pathway: O-acetyl-L-homoserine from L-homoserine
Step 1 of 1: homoserine O-acetyltransferase (EC 2.3.1.31). Genes: metAA (A4V02_02870, A0A1B1S7J5)
  L-homoserine + acetyl-CoA = O-acetyl-L-homoserine + CoA [RHEA:13701]
